# RNA biosynthesis > RNA polymerase II-dependent transcription > transcription co-activation > MEDIATOR complex > head module > component MED30

Organism: Lotus japonicus
Source: MapMan bin assignment (PLAZA 5.0)

Genes assigned to this bin (1):
- Lj1g0005006

Identifier: 15.3.4.4.1.10
Parent bin: RNA biosynthesis > RNA polymerase II-dependent transcription > transcription co-activation > MEDIATOR complex > head module
